Glyoxylate and dicarboxylate metabolism in unclassified Faecalibacterium (metagenomic species pangenome msp_0690)
Subsystem of Gut microbiome atlas model msp_0690, a genome-scale metabolic model of unclassified Faecalibacterium (metagenomic species pangenome msp_0690). It holds 8 reactions.
The model file names no subsystems; reactions are grouped by the subsystem or pathway that their identifiers have in BiGG, VMH, KEGG or MetaCyc, so a group may be only a fragment of its pathway.

1. 4-Hydroxy-2-oxoglutarate glyoxylate-lyase, EC 4.1.3.16, 4.1.1.3, 4.1.2.14
   4-Hydroxy-2-oxoglutarate => Pyruvate + Glyoxalate  (cytosol)

2. Glycolate:NAD+ oxidoreductase, EC 1.1.1.26, 1.1.1.29
   NADH + Glyoxalate + H+ => NAD + Glycolate  (cytosol)

3. (S)-2-Hydroxy-acid:oxygen 2-oxidoreductase, EC 1.1.3.15
   O2 + Glycolate => H2O2 + Glyoxalate  (cytosol)

4. 2-Phosphoglycolate phosphohydrolase, EC 3.1.3.18
   H2O + 2-Phosphoglycolate => Phosphate + H+ + Glycolate  (cytosol)

5. (R)-Glycerate:NAD+ oxidoreductase, EC 1.1.1.60
   NADH + H+ + Tartronate semialdehyde => NAD + Glycerate  (cytosol)

6. (R)-Glycerate:NADP+ oxidoreductase, EC 1.1.1.60
   NADPH + H+ + Tartronate semialdehyde => NADP + Glycerate  (cytosol)

7. Glycol:NAD+ oxidoreductase, EC 1.1.1.77
   NAD + 1,2-Ethanediol <=> NADH + H+ + Glycolaldehyde  (cytosol)

8. L-Glutamate:ferredoxin oxidoreductase (transaminating), EC 1.4.7.1
   2-Oxoglutarate + L-Glutamine + 2 H+ + 2 Reducedferredoxin => 2 L-Glutamate + 2 Oxidizedferredoxin  (cytosol)